Glycerophospholipid metabolism in Streptomyces nodosus ATCC 14899
Subsystem of EMBL GEMs Streptomyces nodosus ATCC 14899, a genome-scale metabolic model of Streptomyces nodosus ATCC 14899. It holds 83 reactions and 22 genes.
The model file names no subsystems; reactions are grouped by the subsystem or pathway that their identifiers have in BiGG, VMH, KEGG or MetaCyc, so a group may be only a fragment of its pathway.

reaction | equation | compartment | EC | gene rule | PMID
2-acyl-glycerophospho-ethanolamine acyltransferase (n-C12:0) | 2-Acyl-sn-glycero-3-phosphoethanolamine (n-C12:0) + ATP + Dodecanoate (n-C12:0) -> AMP + Phosphatidylethanolamine (didodecanoyl, n-C12:0) + Diphosphate | cytosol | - | CP978_RS27460 [WP_043445181_1] or CP978_RS34550 [WP_043447695_1] | -
2-acyl-glycerophospho-ethanolamine acyltransferase (n-C14:0) | 2-Acyl-sn-glycero-3-phosphoethanolamine (n-C14:0) + ATP + Tetradecanoate (n-C14:0) -> AMP + Phosphatidylethanolamine (ditetradecanoyl, n-C14:0) + Diphosphate | cytosol | - | CP978_RS27460 [WP_043445181_1] or CP978_RS34550 [WP_043447695_1] | -
2-acyl-glycerophospho-ethanolamine acyltransferase (n-C16:0) | 2-Acyl-sn-glycero-3-phosphoethanolamine (n-C16:0) + ATP + Hexadecanoate (n-C16:0) -> AMP + Phosphatidylethanolamine (dihexadecanoyl, n-C16:0) + Diphosphate | cytosol | 2.3.1.40 | CP978_RS27460 [WP_043445181_1] or CP978_RS34550 [WP_043447695_1] | -
2-acyl-glycerophospho-ethanolamine acyltransferase (n-C18:1) | 2-Acyl-sn-glycero-3-phosphoethanolamine (n-C18:1) + ATP + Octadecenoate (n-C18:1) -> AMP + Phosphatidylethanolamine (dioctadec-11-enoyl, n-C18:1) + Diphosphate | cytosol | - | CP978_RS27460 [WP_043445181_1] or CP978_RS34550 [WP_043447695_1] | -
2-acyl-glycerophospho-glycerol acyltransferase (n-C12:0) | 2-Acyl-sn-glycero-3-phosphoglycerol (n-C12:0) + ATP + Dodecanoate (n-C12:0) -> AMP + Phosphatidylglycerol (didodecanoyl, n-C12:0) + Diphosphate | cytosol | - | CP978_RS27460 [WP_043445181_1] or CP978_RS34550 [WP_043447695_1] | -
2-acyl-glycerophospho-glycerol acyltransferase (n-C14:0) | 2-Acyl-sn-glycero-3-phosphoglycerol (n-C14:0) + ATP + Tetradecanoate (n-C14:0) -> AMP + Phosphatidylglycerol (ditetradecanoyl, n-C14:0) + Diphosphate | cytosol | - | CP978_RS27460 [WP_043445181_1] or CP978_RS34550 [WP_043447695_1] | -
2-acyl-glycerophospho-glycerol acyltransferase (n-C16:0) | 2-Acyl-sn-glycero-3-phosphoglycerol (n-C16:0) + ATP + Hexadecanoate (n-C16:0) -> AMP + Phosphatidylglycerol (dihexadecanoyl, n-C16:0) + Diphosphate | cytosol | - | CP978_RS27460 [WP_043445181_1] or CP978_RS34550 [WP_043447695_1] | -
2-acyl-glycerophospho-glycerol acyltransferase (n-C18:1) | 2-Acyl-sn-glycero-3-phosphoglycerol (n-C18:1) + ATP + Octadecenoate (n-C18:1) -> AMP + Phosphatidylglycerol (dioctadec-11-enoyl, n-C18:1) + Diphosphate | cytosol | - | CP978_RS27460 [WP_043445181_1] or CP978_RS34550 [WP_043447695_1] | -
Acyl-(acyl carrier protein):phosphate acyltransferase (C18:0) | H+ + Octadecanoyl-ACP (n-C18:0ACP) + Phosphate -> Acyl carrier protein + Octadecanoyl-phosphate (n-C18:0) | cytosol | - | - | -
Acylphosphatase (C18:0) | H2O + Octadecanoyl-phosphate (n-C18:0) -> 2 H+ + Octadecanoate (n-C18:0) + Phosphate | cytosol | - | CP978_RS24075 [WP_043444182_1] | -
2-acyl-glycerophospho-glycerol acyltransferase (n-C18:0) | 2-Acyl-sn-glycero-3-phosphoglycerol (n-C18:0) + ATP + Octadecanoate (n-C18:0) -> AMP + Phosphatidylglycerol (dioctadecanoyl, n-C18:0) + Diphosphate | cytosol | - | CP978_RS27460 [WP_043445181_1] or CP978_RS34550 [WP_043447695_1] | -
Diacylglycerol kinase (n-C18:0) | 1,2-Diacyl-sn-glycerol (dioctadecanoyl, n-C18:0) + ATP -> ADP + H+ + 1,2-dioctadecanoyl-sn-glycerol 3-phosphate | cytosol | - | CP978_RS22575 [WP_043443762_1] | -
CDP-diacylglycerol synthetase (n-C18:0) | CTP + H+ + 1,2-dioctadecanoyl-sn-glycerol 3-phosphate -> CDP-1,2-dioctadecanoylglycerol + Diphosphate | cytosol | 2.7.7.41 | - | -
Phosphatidylserine syntase (n-C18:0) | CDP-1,2-dioctadecanoylglycerol + L-Serine -> CMP + H+ + Phosphatidylserine (dioctadecanoyl, n-C18:0) | cytosol | 2.7.8.8 | - | -
Phosphatidylserine decarboxylase (n-C18:0) | H+ + Phosphatidylserine (dioctadecanoyl, n-C18:0) -> CO2 + Phosphatidylethanolamine (dioctadecanoyl, n-C18:0) | cytosol | 4.1.1.65 | - | -
Glycerophosphodiester phosphodiesterase (Glycerophosphocholine) | Sn-Glycero-3-phosphocholine + H2O -> Choline + Glycerol 3-phosphate + H+ | cytosol | 3.1.4.46 | WP_043439391.1 or CP978_RS27965 [WP_043449680_1] | -
Glycerol-3-phosphate acyltransferase (C12:0) | Dodecanoyl-ACP (n-C12:0ACP) + Glycerol 3-phosphate -> 1-dodecanoyl-sn-glycerol 3-phosphate + Acyl carrier protein | cytosol | 2.3.1.15 | - | -
1-tetradecanoyl-sn-glycerol 3-phosphate O-acyltransferase (n-C12:0) | 1-dodecanoyl-sn-glycerol 3-phosphate + Dodecanoyl-ACP (n-C12:0ACP) -> Acyl carrier protein + 1,2-didodecanoyl-sn-glycerol 3-phosphate | cytosol | 2.3.1.51 | WP_079162018.1 | -
Phosphatidate phosphatase (n-C12:0) | H2O + 1,2-didodecanoyl-sn-glycerol 3-phosphate -> 1,2-Diacyl-sn-glycerol (didodecanoyl, n-C12:0) + Phosphate | cytosol | - | - | -
Diacylglycerol kinase (n-C12:0) | 1,2-Diacyl-sn-glycerol (didodecanoyl, n-C12:0) + ATP -> ADP + H+ + 1,2-didodecanoyl-sn-glycerol 3-phosphate | cytosol | - | CP978_RS22575 [WP_043443762_1] | -
Glycerol-3-phosphate acyltransferase (C14:0) | Glycerol 3-phosphate + Myristoyl-ACP (n-C14:0ACP) -> 1-tetradecanoyl-sn-glycerol 3-phosphate + Acyl carrier protein | cytosol | 2.3.1.15 | - | -
1-tetradecanoyl-sn-glycerol 3-phosphate O-acyltransferase (n-C14:0) | 1-tetradecanoyl-sn-glycerol 3-phosphate + Myristoyl-ACP (n-C14:0ACP) -> Acyl carrier protein + 1,2-ditetradecanoyl-sn-glycerol 3-phosphate | cytosol | 2.3.1.51 | WP_079162018.1 | -
Phosphatidate phosphatase (n-C14:0) | H2O + 1,2-ditetradecanoyl-sn-glycerol 3-phosphate -> 1,2-Diacyl-sn-glycerol (ditetradecanoyl, n-C14:0) + Phosphate | cytosol | - | - | -
Diacylglycerol kinase (n-C14:0) | 1,2-Diacyl-sn-glycerol (ditetradecanoyl, n-C14:0) + ATP -> ADP + H+ + 1,2-ditetradecanoyl-sn-glycerol 3-phosphate | cytosol | - | CP978_RS22575 [WP_043443762_1] | -
Glycerol-3-phosphate acyltransferase (C14:1) | Glycerol 3-phosphate + Cis-tetradec-7-enoyl-[acyl-carrier protein] (n-C14:1) -> 1-tetradec-7-enoyl-sn-glycerol 3-phosphate + Acyl carrier protein | cytosol | 2.3.1.15 | - | -
1-tetradec-7-enoyl-sn-glycerol 3-phosphate O-acyltransferase (n-C14:1) | 1-tetradec-7-enoyl-sn-glycerol 3-phosphate + Cis-tetradec-7-enoyl-[acyl-carrier protein] (n-C14:1) -> Acyl carrier protein + 1,2-ditetradec-7-enoyl-sn-glycerol 3-phosphate | cytosol | 2.3.1.51 | WP_079162018.1 | -
Phosphatidate phosphatase (n-C14:1) | H2O + 1,2-ditetradec-7-enoyl-sn-glycerol 3-phosphate -> 1,2-Diacyl-sn-glycerol (ditetradec-7-enoyl, n-C14:1) + Phosphate | cytosol | - | - | -
Diacylglycerol kinase (n-C14:1) | 1,2-Diacyl-sn-glycerol (ditetradec-7-enoyl, n-C14:1) + ATP -> ADP + H+ + 1,2-ditetradec-7-enoyl-sn-glycerol 3-phosphate | cytosol | - | CP978_RS22575 [WP_043443762_1] | -
Glycerol-3-phosphate acyltransferase (C16:0) | Glycerol 3-phosphate + Palmitoyl-ACP (n-C16:0ACP) -> 1-hexadecanoyl-sn-glycerol 3-phosphate + Acyl carrier protein | cytosol | 2.3.1.15 | - | -
1-hexadecanoyl-sn-glycerol 3-phosphate O-acyltransferase (n-C16:0) | 1-hexadecanoyl-sn-glycerol 3-phosphate + Palmitoyl-ACP (n-C16:0ACP) -> Acyl carrier protein + 1,2-dihexadecanoyl-sn-glycerol 3-phosphate | cytosol | 2.3.1.51 | CP978_RS05845 [WP_043438125_1] or CP978_RS08365 [WP_043438983_1] or WP_079162018.1 | -
CDP-diacylglycerol synthetase (n-C16:0) | CTP + H+ + 1,2-dihexadecanoyl-sn-glycerol 3-phosphate -> CDP-1,2-dihexadecanoylglycerol + Diphosphate | cytosol | 2.7.7.41 | CP978_RS24255 [WP_043444248_1] | -
CDPPT160 | CDP-1,2-dihexadecanoylglycerol + Myo-Inositol -> CMP + H+ + Phosphatidyl 1D myo inositol | cytosol | - | pgsA [WP_043438583_1] | -
Phosphatidylglycerol synthase (n-C16:0) | CDP-1,2-dihexadecanoylglycerol + Glycerol 3-phosphate -> CMP + H+ + Phosphatidylglycerophosphate (dihexadecanoyl, n-C16:0) | cytosol | 2.7.8.5 | clsA [WP_043438371_1] or pgsA [WP_043444431_1] | -
Phosphatidate phosphatase (n-C16:0) | H2O + 1,2-dihexadecanoyl-sn-glycerol 3-phosphate -> 1,2-Diacyl-sn-glycerol (dihexadecanoyl, n-C16:0) + Phosphate | cytosol | 3.1.3.4 | CP978_RS31835 [WP_043446701_1] | -
Diacylglycerol kinase (n-C16:0) | 1,2-Diacyl-sn-glycerol (dihexadecanoyl, n-C16:0) + ATP -> ADP + H+ + 1,2-dihexadecanoyl-sn-glycerol 3-phosphate | cytosol | 2.7.1.107 | CP978_RS22575 [WP_043443762_1] or CP978_RS23570 [WP_043444032_1] | -
Glycerol-3-phosphate acyltransferase (C16:1) | Glycerol 3-phosphate + Cis-hexadec-9-enoyl-[acyl-carrier protein] (n-C16:1) -> 1-hexadec-9-enoyl-sn-glycerol 3-phosphate + Acyl carrier protein | cytosol | 2.3.1.15 | - | -
1-hexadec-7-enoyl-sn-glycerol 3-phosphate O-acyltransferase (n-C16:1) | 1-hexadec-9-enoyl-sn-glycerol 3-phosphate + Cis-hexadec-9-enoyl-[acyl-carrier protein] (n-C16:1) -> Acyl carrier protein + 1,2-dihexadec-9-enoyl-sn-glycerol 3-phosphate | cytosol | 2.3.1.51 | CP978_RS08365 [WP_043438983_1] or WP_079162018.1 | -
Phosphatidate phosphatase (n-C16:1) | H2O + 1,2-dihexadec-9-enoyl-sn-glycerol 3-phosphate -> 1,2-Diacyl-sn-glycerol (dihexadec-9-enoyl, n-C16:1) + Phosphate | cytosol | - | - | -
Diacylglycerol kinase (n-C16:1) | 1,2-Diacyl-sn-glycerol (dihexadec-9-enoyl, n-C16:1) + ATP -> ADP + H+ + 1,2-dihexadec-9-enoyl-sn-glycerol 3-phosphate | cytosol | - | CP978_RS22575 [WP_043443762_1] | -
Glycerol-3-phosphate acyltransferase (C18:0) | Glycerol 3-phosphate + Octadecanoyl-ACP (n-C18:0ACP) -> 1-octadecanoyl-sn-glycerol 3-phosphate + Acyl carrier protein | cytosol | 2.3.1.15 | - | -
1-octadecanoyl-sn-glycerol 3-phosphate O-acyltransferase (n-C18:0) | 1-octadecanoyl-sn-glycerol 3-phosphate + Octadecanoyl-ACP (n-C18:0ACP) -> Acyl carrier protein + 1,2-dioctadecanoyl-sn-glycerol 3-phosphate | cytosol | 2.3.1.51 | CP978_RS08365 [WP_043438983_1] or WP_079162018.1 | -
Glycerol-3-phosphate acyltransferase (C18:1) | Glycerol 3-phosphate + Cis-octadec-11-enoyl-[acyl-carrier protein] (n-C18:1) -> 1-octadec-11-enoyl-sn-glycerol 3-phosphate + Acyl carrier protein | cytosol | 2.3.1.15 | - | -
1-octadec-7-enoyl-sn-glycerol 3-phosphate O-acyltransferase (n-C18:1) | 1-octadec-11-enoyl-sn-glycerol 3-phosphate + Cis-octadec-11-enoyl-[acyl-carrier protein] (n-C18:1) -> Acyl carrier protein + 1,2-dioctadec-11-enoyl-sn-glycerol 3-phosphate | cytosol | 2.3.1.51 | CP978_RS08365 [WP_043438983_1] or WP_079162018.1 | -
Phosphatidate phosphatase (n-C18:1) | H2O + 1,2-dioctadec-11-enoyl-sn-glycerol 3-phosphate -> 1,2-Diacyl-sn-glycerol (dioctadec-11-enoyl, n-C18:1) + Phosphate | cytosol | - | - | -
Diacylglycerol kinase (n-C18:1) | 1,2-Diacyl-sn-glycerol (dioctadec-11-enoyl, n-C18:1) + ATP -> ADP + H+ + 1,2-dioctadec-11-enoyl-sn-glycerol 3-phosphate | cytosol | - | CP978_RS22575 [WP_043443762_1] | -
Glycerol-3-phosphate dehydrogenase (NAD) | Glycerol 3-phosphate + Nicotinamide adenine dinucleotide <-> Dihydroxyacetone phosphate + H+ + Nicotinamide adenine dinucleotide - reduced | cytosol | 1.1.1.94 | CP978_RS05440 [WP_043437997_1] or CP978_RS23980 [WP_043444148_1] or CP978_RS20455 [WP_043449073_1] | -
Glycerol 3 phosphate dehydrogenase  menaquinone 7 | Glycerol 3-phosphate + Menaquinone 7 -> Dihydroxyacetone phosphate + Menaquinol 7 | cytosol | - | CP978_RS07925 [WP_043438814_1] | -
Glycerophosphodiester phosphodiesterase (Glycerophosphoglycerol) | Glycerophosphoglycerol + H2O -> Glycerol + Glycerol 3-phosphate + H+ | cytosol | 3.1.4.46 | WP_043439391.1 or CP978_RS27965 [WP_043449680_1] | -
Lysophospholipase L2 (2-acylglycerophosphotidate, n-C14:1) | 2-tetradec-7-enoyl-sn-glycerol 3-phosphate + H2O -> Glycerol 3-phosphate + 2 H+ + Tetradecenoate (n-C14:1) | cytosol | 3.1.1.5 | - | -
2-acyl-glycerophospho-ethanolamine acyltransferase (n-C14:1) | 2-Acyl-sn-glycero-3-phosphoethanolamine (n-C14:1) + ATP + Tetradecenoate (n-C14:1) -> AMP + Phosphatidylethanolamine (ditetradec-7-enoyl, n-C14:1) + Diphosphate | cytosol | - | CP978_RS27460 [WP_043445181_1] or CP978_RS34550 [WP_043447695_1] | -
2-acyl-glycerophospho-glycerol acyltransferase (n-C14:1) | 2-Acyl-sn-glycero-3-phosphoglycerol (n-C14:1) + ATP + Tetradecenoate (n-C14:1) -> AMP + Phosphatidylglycerol (ditetradec-7-enoyl, n-C14:1) + Diphosphate | cytosol | - | CP978_RS27460 [WP_043445181_1] or CP978_RS34550 [WP_043447695_1] | -
Lysophospholipase L2 (2-acylglycerophosphotidate, n-C16:1) | 2-hexadec-9-enoyl-sn-glycerol 3-phosphate + H2O -> Glycerol 3-phosphate + 2 H+ + Hexadecenoate (n-C16:1) | cytosol | - | - | -
2-acyl-glycerophospho-ethanolamine acyltransferase (n-C16:1) | 2-Acyl-sn-glycero-3-phosphoethanolamine (n-C16:1) + ATP + Hexadecenoate (n-C16:1) -> AMP + Phosphatidylethanolamine (dihexadec-9enoyl, n-C16:1) + Diphosphate | cytosol | - | CP978_RS27460 [WP_043445181_1] or CP978_RS34550 [WP_043447695_1] | -
2-acyl-glycerophospho-glycerol acyltransferase (n-C16:1) | 2-Acyl-sn-glycero-3-phosphoglycerol (n-C16:1) + ATP + Hexadecenoate (n-C16:1) -> AMP + Phosphatidylglycerol (dihexadec-9-enoyl, n-C16:1) + Diphosphate | cytosol | - | CP978_RS27460 [WP_043445181_1] or CP978_RS34550 [WP_043447695_1] | -
Lysophospholipase L2 (2-acylglycerophosphoethanolamine, n-C18:0) | 2-Acyl-sn-glycero-3-phosphoethanolamine (n-C18:0) + H2O -> Sn-Glycero-3-phosphoethanolamine + H+ + Octadecanoate (n-C18:0) | cytosol | 3.1.1.5 | WP_043439641.1 | -
Glycerophosphodiester phosphodiesterase (Glycerophosphoethanolamine) | Sn-Glycero-3-phosphoethanolamine + H2O -> Ethanolamine + Glycerol 3-phosphate + H+ | cytosol | 3.1.4.46 | CP978_RS06705 [WP_043438411_1] or CP978_RS07390 [WP_043438642_1] or WP_043439391.1 or CP978_RS17035 [WP_043441861_1] or CP978_RS27965 [WP_043449680_1] | -
Phosphatidate phosphatase (periplasmic, n-C16:0) | H2O + 1,2-dihexadecanoyl-sn-glycerol 3-phosphate -> 1,2-Diacyl-sn-glycerol (dihexadecanoyl, n-C16:0) + Phosphate | periplasm | 3.1.3.4 | - | -
Phosphatidate phosphatase (periplasmic, n-C18:0) | H2O + 1,2-dioctadecanoyl-sn-glycerol 3-phosphate -> 1,2-Diacyl-sn-glycerol (dioctadecanoyl, n-C18:0) + Phosphate | periplasm | - | - | -
Phosphatidylglycerol phosphate phosphatase (periplasm, n-C16:0) | H2O + Phosphatidylglycerophosphate (dihexadecanoyl, n-C16:0) -> Phosphatidylglycerol (dihexadecanoyl, n-C16:0) + Phosphate | periplasm | 3.1.3.27 | - | -
Phospholipase A1 (phosphatidylglycerol, n-C16:0) (periplasm) | H2O + Phosphatidylglycerol (dihexadecanoyl, n-C16:0) -> 2-Acyl-sn-glycero-3-phosphoglycerol (n-C16:0) + H+ + Hexadecanoate (n-C16:0) | periplasm | - | - | -
Phospholipase A2 (phosphatidylglycerol, n-C16:0) (periplasm) | H2O + Phosphatidylglycerol (dihexadecanoyl, n-C16:0) -> 1-Acyl-sn-glycero-3-phosphoglycerol (n-C16:0) + H+ + Hexadecanoate (n-C16:0) | periplasm | - | - | -
Lysophospholipase L1 (2-acylglycerophosphoglycerol, n-C16:0) (periplasm) | 1-Acyl-sn-glycero-3-phosphoglycerol (n-C16:0) + H2O -> Glycerophosphoglycerol + H+ + Hexadecanoate (n-C16:0) | periplasm | - | - | -
Phospholipase A1 (phosphatidate, n-C14:1) (periplasm) | H2O + 1,2-ditetradec-7-enoyl-sn-glycerol 3-phosphate -> 2-tetradec-7-enoyl-sn-glycerol 3-phosphate + Tetradecenoate (n-C14:1) | periplasm | 3.1.1.32 | - | -
Phospholipase A1 (phosphatidate, n-C16:1) (periplasm) | H2O + 1,2-dihexadec-9-enoyl-sn-glycerol 3-phosphate -> 2-hexadec-9-enoyl-sn-glycerol 3-phosphate + Hexadecenoate (n-C16:1) | periplasm | - | - | -
Phospholipase A1 (phosphatidylethanolamine, n-C12:0) (periplasm) | H2O + Phosphatidylethanolamine (didodecanoyl, n-C12:0) -> 2-Acyl-sn-glycero-3-phosphoethanolamine (n-C12:0) + Dodecanoate (n-C12:0) + H+ | periplasm | - | - | -
Phospholipase A1 (phosphatidylethanolamine, n-C14:0) (periplasm) | H2O + Phosphatidylethanolamine (ditetradecanoyl, n-C14:0) -> 2-Acyl-sn-glycero-3-phosphoethanolamine (n-C14:0) + H+ + Tetradecanoate (n-C14:0) | periplasm | - | - | -
Phospholipase A1 (phosphatidylethanolamine, n-C14:1) (periplasm) | H2O + Phosphatidylethanolamine (ditetradec-7-enoyl, n-C14:1) -> 2-Acyl-sn-glycero-3-phosphoethanolamine (n-C14:1) + H+ + Tetradecenoate (n-C14:1) | periplasm | - | - | -
Phospholipase A1 (phosphatidylethanolamine, n-C16:0) (periplasm) | H2O + Phosphatidylethanolamine (dihexadecanoyl, n-C16:0) -> 2-Acyl-sn-glycero-3-phosphoethanolamine (n-C16:0) + H+ + Hexadecanoate (n-C16:0) | periplasm | 3.1.1.32 | - | -
Phospholipase A1 (phosphatidylethanolamine, n-C16:1) (periplasm) | H2O + Phosphatidylethanolamine (dihexadec-9enoyl, n-C16:1) -> 2-Acyl-sn-glycero-3-phosphoethanolamine (n-C16:1) + H+ + Hexadecenoate (n-C16:1) | periplasm | - | - | -
Phospholipase A1 (phosphatidylethanolamine, n-C18:0) (periplasm) | H2O + Phosphatidylethanolamine (dioctadecanoyl, n-C18:0) -> 2-Acyl-sn-glycero-3-phosphoethanolamine (n-C18:0) + H+ + Octadecanoate (n-C18:0) | periplasm | 3.1.1.32 | - | -
Phospholipase A1 (phosphatidylethanolamine, n-C18:1) (periplasm) | H2O + Phosphatidylethanolamine (dioctadec-11-enoyl, n-C18:1) -> 2-Acyl-sn-glycero-3-phosphoethanolamine (n-C18:1) + H+ + Octadecenoate (n-C18:1) | periplasm | - | - | -
Phospholipase A1 (phosphatidylglycerol, n-C12:0) (periplasm) | H2O + Phosphatidylglycerol (didodecanoyl, n-C12:0) -> 2-Acyl-sn-glycero-3-phosphoglycerol (n-C12:0) + Dodecanoate (n-C12:0) + H+ | periplasm | - | - | -
Phospholipase A1 (phosphatidylglycerol, n-C14:0) (periplasm) | H2O + Phosphatidylglycerol (ditetradecanoyl, n-C14:0) -> 2-Acyl-sn-glycero-3-phosphoglycerol (n-C14:0) + H+ + Tetradecanoate (n-C14:0) | periplasm | - | - | -
Phospholipase A1 (phosphatidylglycerol, n-C14:1) (periplasm) | H2O + Phosphatidylglycerol (ditetradec-7-enoyl, n-C14:1) -> 2-Acyl-sn-glycero-3-phosphoglycerol (n-C14:1) + H+ + Tetradecenoate (n-C14:1) | periplasm | - | - | -
Phospholipase A1 (phosphatidylglycerol, n-C16:1) (periplasm) | H2O + Phosphatidylglycerol (dihexadec-9-enoyl, n-C16:1) -> 2-Acyl-sn-glycero-3-phosphoglycerol (n-C16:1) + H+ + Hexadecenoate (n-C16:1) | periplasm | - | - | -
Phospholipase A1 (phosphatidylglycerol, n-C18:0) (periplasm) | H2O + Phosphatidylglycerol (dioctadecanoyl, n-C18:0) -> 2-Acyl-sn-glycero-3-phosphoglycerol (n-C18:0) + H+ + Octadecanoate (n-C18:0) | periplasm | - | - | -
Phospholipase A1 (phosphatidylglycerol, n-C18:1) (periplasm) | H2O + Phosphatidylglycerol (dioctadec-11-enoyl, n-C18:1) -> 2-Acyl-sn-glycero-3-phosphoglycerol (n-C18:1) + H+ + Octadecenoate (n-C18:1) | periplasm | - | - | -
Phospholipase A2 (phosphatidate, n-C12:0) (periplasm) | H2O + 1,2-didodecanoyl-sn-glycerol 3-phosphate -> 1-dodecanoyl-sn-glycerol 3-phosphate + Dodecanoate (n-C12:0) + H+ | periplasm | 3.1.1.4 | - | -
Lysophospholipase L1 (2-acylglycerophosphotidate, n-C12:0) (periplasm) | 1-dodecanoyl-sn-glycerol 3-phosphate + H2O -> Dodecanoate (n-C12:0) + Glycerol 3-phosphate + H+ | periplasm | 3.1.1.5 | - | -
Phospholipase A2 (phosphatidate, n-C14:0) (periplasm) | H2O + 1,2-ditetradecanoyl-sn-glycerol 3-phosphate -> 1-tetradecanoyl-sn-glycerol 3-phosphate + H+ + Tetradecanoate (n-C14:0) | periplasm | 3.1.1.4 | - | -
Lysophospholipase L1 (2-acylglycerophosphotidate, n-C14:0) (periplasm) | 1-tetradecanoyl-sn-glycerol 3-phosphate + H2O -> Glycerol 3-phosphate + H+ + Tetradecanoate (n-C14:0) | periplasm | 3.1.1.5 | - | -
Phospholipase A2 (phosphatidate, n-C18:1) (periplasm) | H2O + 1,2-dioctadec-11-enoyl-sn-glycerol 3-phosphate -> 1-octadec-11-enoyl-sn-glycerol 3-phosphate + H+ + Octadecenoate (n-C18:1) | periplasm | - | - | -
Lysophospholipase L1 (2-acylglycerophosphotidate, n-C18:1) (periplasm) | 1-octadec-11-enoyl-sn-glycerol 3-phosphate + H2O -> Glycerol 3-phosphate + H+ + Octadecenoate (n-C18:1) | periplasm | - | - | -